# Two-component system - Skermanella cutis
KEGG pathway skt02020
Organism: Skermanella cutis (Prokaryotes > Bacteria > Alphaproteobacteria > Skermanella)
Projected from a reference pathway through KEGG orthologs, so not all of it need apply to this organism.
Class: Environmental Information Processing > Signal transduction

Two-component signal transduction systems enable bacteria to sense, respond, and adapt to changes in their environment or in their intracellular state. Each two-component system consists of a sensor protein-histidine kinase (HK) and a response regulator (RR). In the prototypical two-component pathway, the sensor HK phosphorylates its own conserved His residue in response to a signal(s) in the environment. Subsequently, the phosphoryl group of HK is transferred onto a specific Asp residue on the RR. The activated RR can then effect changes in cellular physiology, often by regulating gene expression. Two-component pathways thus often enable cells to sense and respond to stimuli by inducing changes in transcription.

Interactions and regulation (reference wiring, genes placed by orthology)
  Key: -> activation, -| inhibition, => induced expression, =| repressed expression, --- binding, -+- dissociation, ..> indirect effect, -/- lost interaction, ... state change.
  Orthophosphate is linked to IGS68_27660 [phoR] (relation type not given)
  IGS68_27660 [phoR] -> phoB (phosphorylation)
  Potassium cation is linked to IGS68_04360 [envZ] (relation type not given)
  IGS68_04360 [envZ] -> IGS68_04365 [ompR] (phosphorylation)
  Potassium cation -> IGS68_25725 [kdpD]
  IGS68_25725 [kdpD] -> IGS68_25730 [kdpE] (phosphorylation)
  IGS68_25730 [kdpE] => kdpA; kdpB; kdpC
  IGS68_11840 [torR] => IGS68_24295 [torC]
  IGS68_30065 [tctE] -> IGS68_18605 [tctD] (phosphorylation)
  IGS68_18605 [tctD] => IGS68_04845 [tctA] group (IGS68_04845 [tctA], IGS68_07925 [tctA], IGS68_27820 [tctA], IGS68_29565 [tctA], IGS68_30045 [tctA], IGS68_32330 [tctA]); IGS68_04840 [tctB] group (IGS68_04840 [tctB], IGS68_07930 [tctB], IGS68_29570 [tctB], IGS68_30040 [tctB], IGS68_32335 [tctB]); IGS68_07935 [tctC] group (IGS68_07935 [tctC], IGS68_26950 [tctC], IGS68_29575 [tctC], IGS68_30035 [tctC], IGS68_32340 [tctC])
  IGS68_27155 [glnD] -> IGS68_13485 [glnB]
  IGS68_13485 [glnB] -> IGS68_12540 [glnL]
  IGS68_12540 [glnL] -> ntrC (phosphorylation)
  ntrC => glnA group (glnA, IGS68_06635 [glnA], IGS68_08860 [glnA], IGS68_28885 [glnA], IGS68_30910 [glnA])
  Nitrogen is linked to IGS68_12540 [glnL] and IGS68_12550 [ntrY] (relation type not given)
  IGS68_12550 [ntrY] -> IGS68_12555 [ntrX] (phosphorylation)
  IGS68_12555 [ntrX] => nifA
  Succinate/(S)-Malate/L-Aspartate is linked to IGS68_00205 [dctB] (relation type not given)
  IGS68_00205 [dctB] -> IGS68_17365 [dctD] (phosphorylation)
  IGS68_17365 [dctD] => IGS68_17370 [dctA]/IGS68_28960 [dctA]
  Hydrogen is linked to IGS68_07465 [hupV] (relation type not given)
  IGS68_24450 [chvG] -> IGS68_16750 [chvI]/IGS68_24455 [chvI] (phosphorylation)
  the complex of IGS68_11295 [cheA]/IGS68_19780 [cheA]/IGS68_23115 [cheA] + IGS68_02125 [mcp] group (IGS68_02125 [mcp], IGS68_25570 [aer], IGS68_32605 [aer], IGS68_01175 [mcp], IGS68_01385 [mcp], IGS68_02215 [mcp], IGS68_02295 [mcp], IGS68_02620 [mcp], IGS68_02695 [mcp], IGS68_02895 [mcp], IGS68_04380 [mcp], IGS68_07875 [mcp], IGS68_08325 [mcp], IGS68_10795 [mcp], IGS68_11325 [mcp], IGS68_13040 [mcp], IGS68_13560 [mcp], IGS68_16310 [mcp], IGS68_16420 [mcp], IGS68_17885 [mcp], IGS68_17965 [mcp], IGS68_18575 [mcp], IGS68_18865 [mcp], IGS68_19395 [mcp], IGS68_19750 [mcp], IGS68_19770 [mcp], IGS68_20320 [mcp], IGS68_20460 [mcp], IGS68_20640 [mcp], IGS68_20780 [mcp], IGS68_21840 [mcp], IGS68_22995 [mcp], IGS68_24275 [mcp], IGS68_24430 [mcp], IGS68_25680 [mcp], IGS68_27705 [mcp], IGS68_29835 [mcp], IGS68_31495 [mcp], IGS68_32540 [mcp], IGS68_33440 [mcp], IGS68_34930 [mcp], IGS68_34970 [mcp], IGS68_34995 [mcp]) + IGS68_11320 [cheW]/IGS68_19775 [cheW]/IGS68_23110 [cheW] -> IGS68_11300 [cheY] group (IGS68_11300 [cheY], IGS68_17735 [cheY], IGS68_19785 [cheY], IGS68_22655 [cheY], IGS68_23105 [cheY]); cheB group (cheB, IGS68_05675 [cheB], IGS68_05680 [cheB], IGS68_19755 [cheB], IGS68_23100 [cheB], IGS68_05670 [cheR]) (phosphorylation)
  cheB group -| IGS68_02125 [mcp] group (demethylation)
  IGS68_05670 [cheR] group (IGS68_05670 [cheR], IGS68_11305 [cheR], IGS68_19765 [cheR], IGS68_23095 [cheR]) -> IGS68_02125 [mcp] group (methylation)
  IGS68_00310 [divK]/IGS68_10015 [divK]/IGS68_19295 [divK] -> IGS68_01345 [pleC]
  IGS68_00310 [divK]/IGS68_10015 [divK]/IGS68_19295 [divK] -| IGS68_22740 [cckA] (indirect effect)
  IGS68_22740 [cckA] -> IGS68_23120 [chpT] (phosphorylation)
  IGS68_23120 [chpT] -> IGS68_23090 [ctrA] (phosphorylation)
  IGS68_01345 [pleC] -> IGS68_19290 [pleD] (phosphorylation)
  IGS68_19290 [pleD] is linked to 3',5'-Cyclic diGMP (relation type not given)
  Oxygen is linked to IGS68_08030 [fixL] (relation type not given)
  IGS68_08030 [fixL] -> IGS68_08025 [fixJ] (phosphorylation)
  IGS68_08025 [fixJ] => nifA
  cis-11-Methyl-2-dodecenoic acid/12-Methyltetradecanoic acid is linked to IGS68_22640 [rpfC] (relation type not given)
  IGS68_22640 [rpfC] -> IGS68_10140 [rpfG] (phosphorylation)
  IGS68_22640 [rpfC] -+- IGS68_02680 [rpfF]
  IGS68_10140 [rpfG] ..> rpoN
  IGS68_02920 [regB] -> IGS68_02925 [regA] (phosphorylation)
  IGS68_02925 [regA] => IGS68_17085 [pufM] group (IGS68_17085 [pufM], IGS68_17090 [pufL], IGS68_17095 [pufA], IGS68_17100 [pufB]); puhA; IGS68_00275 [CYC] group (IGS68_00275 [CYC], IGS68_00540 [CYC], IGS68_01750 [CYC], IGS68_02070 [CYC], IGS68_20850 [CYC], IGS68_25665 [CYC], IGS68_27110 [CYC]); nifA; petA; IGS68_04235 [fbcH]; IGS68_04240 [CYC1]/IGS68_04235 [fbcH]; ccoN; ccoO; IGS68_00230 [ccoQ]; ccoP; IGS68_21100 [cydA]; cydB

Genes
  IGS68_27660: PAS domain-containing sensor histidine kinase [K07636; EC 2.7.13.3]
  phoB (IGS68_27690): phosphate regulon transcriptional regulator PhoB [K07657]
  IGS68_08290: alkaline phosphatase D family protein [K01113; EC 3.1.3.1]
  IGS68_09015: alkaline phosphatase family protein [K01113; EC 3.1.3.1]
  pstS (IGS68_14225): phosphate ABC transporter substrate-binding protein PstS [K02040]
  IGS68_27665: PstS family phosphate ABC transporter substrate-binding protein [K02040]
  IGS68_04360: HAMP domain-containing protein [K07638; EC 2.7.13.3]
  IGS68_04365: response regulator transcription factor [K07659]
  IGS68_03790: DegQ family serine endoprotease [K04771; EC 3.4.21.107]
  IGS68_11705: DegQ family serine endoprotease [K04771; EC 3.4.21.107]
  IGS68_12350: DegQ family serine endoprotease [K04771; EC 3.4.21.107]
  uraH (IGS68_11565): hydroxyisourate hydrolase [K07127; EC 3.5.2.17]
  msrP (IGS68_00300): protein-methionine-sulfoxide reductase catalytic subunit MsrP [K07147; EC 1.8.-.-]
  IGS68_00545: flagellin [K02406]
  IGS68_11085: hypothetical protein [K02406]
  IGS68_22975: hypothetical protein [K02406]
  IGS68_25615: hypothetical protein [K02406]
  motA (IGS68_02045): flagellar motor stator protein MotA [K02556]
  motA (IGS68_17530): flagellar motor stator protein MotA [K02556]
  IGS68_25725: sensor histidine kinase KdpD [K07646; EC 2.7.13.3]
  IGS68_25730: response regulator [K07667]
  kdpA (IGS68_25710): potassium-transporting ATPase subunit KdpA [K01546]
  kdpB (IGS68_25715): potassium-transporting ATPase subunit KdpB [K01547; EC 7.2.2.6]
  kdpC (IGS68_25720): potassium-transporting ATPase subunit KdpC [K01548]
  IGS68_11840: response regulator transcription factor [K07772]
  IGS68_24295: NapC/NirT family cytochrome c [K03532]
  IGS68_30065: ABC transporter substrate-binding protein [K07649; EC 2.7.13.3]
  IGS68_18605: response regulator transcription factor [K07774]
  IGS68_04845: tripartite tricarboxylate transporter permease [K07793]
  IGS68_07925: tripartite tricarboxylate transporter permease [K07793]
  IGS68_27820: tripartite tricarboxylate transporter permease [K07793]
  IGS68_29565: tripartite tricarboxylate transporter permease [K07793]
  IGS68_30045: tripartite tricarboxylate transporter permease [K07793]
  IGS68_32330: tripartite tricarboxylate transporter permease [K07793]
  IGS68_04840: tripartite tricarboxylate transporter TctB family protein [K07794]
  IGS68_07930: tripartite tricarboxylate transporter TctB family protein [K07794]
  IGS68_29570: tripartite tricarboxylate transporter TctB family protein [K07794]
  IGS68_30040: tripartite tricarboxylate transporter TctB family protein [K07794]
  IGS68_32335: tripartite tricarboxylate transporter TctB family protein [K07794]
  IGS68_07935: tripartite tricarboxylate transporter substrate binding protein [K07795]
  IGS68_26950: tripartite tricarboxylate transporter substrate binding protein [K07795]
  IGS68_29575: tripartite tricarboxylate transporter substrate binding protein [K07795]
  IGS68_30035: tripartite tricarboxylate transporter substrate binding protein [K07795]
  IGS68_32340: tripartite tricarboxylate transporter substrate binding protein [K07795]
  IGS68_01555: COX15/CtaA family protein [K02259; EC 1.17.99.9]
  dnaA (IGS68_00005): chromosomal replication initiator protein DnaA [K02313]
  IGS68_24450: stimulus-sensing domain-containing protein [K14980; EC 2.7.13.3]
  IGS68_16750: response regulator transcription factor [K14981]
  IGS68_24455: response regulator transcription factor [K14981]
  ddpX (IGS68_27560): D-alanyl-D-alanine dipeptidase [K08641; EC 3.4.13.22]
  IGS68_03935: CoA ester lyase [K01644; EC 4.1.3.34]
  IGS68_28215: CoA ester lyase [K01644; EC 4.1.3.34]
  oxlT (IGS68_32685): oxalate/formate MFS antiporter [K08177]
  IGS68_05440: response regulator transcription factor [K07684]
  IGS68_06100: response regulator transcription factor [K07684]
  IGS68_09395: response regulator transcription factor [K07684]
  IGS68_12090: response regulator transcription factor [K07684]
  IGS68_18625: response regulator transcription factor [K07684]
  IGS68_18805: response regulator transcription factor [K07684]
  IGS68_22060: response regulator transcription factor [K07684]
  IGS68_29120: response regulator transcription factor [K07684]
  IGS68_12890: hypothetical protein [K07675; EC 2.7.13.3]
  IGS68_12885: response regulator transcription factor [K07689]
  IGS68_09985: fatty acid desaturase [K10255; EC 1.14.19.23, 1.14.19.45]
  IGS68_32945: Flp family type IVb pilin [K02651]
  cpaB (IGS68_32955): Flp pilus assembly protein CpaB [K02279]
  IGS68_32960: type II and III secretion system protein family protein [K02280]
  IGS68_32970: AAA family ATPase [K02282]
  tadA (IGS68_32975): Flp pilus assembly complex ATPase component TadA [K02283; EC 7.4.2.8]
  IGS68_32980: type II secretion system F family protein [K12510]
  IGS68_32985: type II secretion system F family protein [K12511]
  IGS68_27155: [protein-PII] uridylyltransferase [K00990; EC 2.7.7.59]
  IGS68_13485: P-II family nitrogen regulator [K04751]
  IGS68_12540: PAS domain-containing protein [K07708; EC 2.7.13.3]
  ntrC (IGS68_12545): nitrogen regulation protein NR(I) [K07712]
  IGS68_06635: glutamine synthetase [K01915; EC 6.3.1.2]
  IGS68_08860: glutamine synthetase beta-grasp domain-containing protein [K01915; EC 6.3.1.2]
  glnA (IGS68_13490): type I glutamate--ammonia ligase [K01915; EC 6.3.1.2]
  IGS68_28885: glutamine synthetase beta-grasp domain-containing protein [K01915; EC 6.3.1.2]
  IGS68_30910: glutamine synthetase [K01915; EC 6.3.1.2]
  IGS68_12550: PAS domain-containing sensor histidine kinase [K13598; EC 2.7.13.3]
  IGS68_12555: sigma-54-dependent Fis family transcriptional regulator [K13599]
  nifA (IGS68_02390): nif-specific transcriptional activator NifA [K02584]
  IGS68_19685: short-chain fatty acid transporter [K02106]
  IGS68_00430: acetyl-CoA C-acetyltransferase [K00626; EC 2.3.1.9]
  IGS68_05010: acetyl-CoA C-acyltransferase family protein [K00626; EC 2.3.1.9]
  IGS68_14335: acetyl-CoA C-acetyltransferase [K00626; EC 2.3.1.9]
  IGS68_31850: acetyl-CoA acetyltransferase [K00626; EC 2.3.1.9]
  IGS68_00205: sensor histidine kinase [K10125; EC 2.7.13.3]
  IGS68_17365: sigma-54-dependent Fis family transcriptional regulator [K10126]
  IGS68_17370: dicarboxylate/amino acid:cation symporter [K11103]
  IGS68_28960: dicarboxylate/amino acid:cation symporter [K11103]
  rpoN (IGS68_20945): RNA polymerase factor sigma-54 [K03092]
  IGS68_07465: nickel-dependent hydrogenase large subunit [K23549; EC 1.12.99.6]
  IGS68_07505: hydrogenase small subunit [K06282; EC 1.12.99.6]
  IGS68_07500: nickel-dependent hydrogenase large subunit [K06281; EC 1.12.99.6]
  cybH (IGS68_07495): Ni/Fe-hydrogenase, b-type cytochrome subunit [K03620]
  IGS68_05670: PAS domain S-box protein [K00575, K13924; EC 2.1.1.80, 2.1.1.80, 3.1.1.61]
  IGS68_11305: protein-glutamate O-methyltransferase CheR [K00575; EC 2.1.1.80]
  IGS68_19765: protein-glutamate O-methyltransferase [K00575; EC 2.1.1.80]
  IGS68_23095: protein-glutamate O-methyltransferase [K00575; EC 2.1.1.80]
  IGS68_01175: MCP four helix bundle domain-containing protein [K03406]
  IGS68_01385: HAMP domain-containing protein [K03406]
  IGS68_02125: PilZ domain-containing protein [K03406, K03776]
  IGS68_02215: chemotaxis protein [K03406]
  IGS68_02295: hypothetical protein [K03406]
  IGS68_02620: HAMP domain-containing protein [K03406]
  IGS68_02695: hypothetical protein [K03406]
  IGS68_02895: MCP four helix bundle domain-containing protein [K03406]
  IGS68_04380: methyl-accepting chemotaxis protein [K03406]
  IGS68_07875: methyl-accepting chemotaxis protein [K03406]
  IGS68_08325: globin-coupled sensor protein [K03406]
  IGS68_10795: cache domain-containing protein [K03406]
  IGS68_11325: methyl-accepting chemotaxis protein [K03406]
  IGS68_13040: HAMP domain-containing protein [K03406]
  IGS68_13560: HAMP domain-containing protein [K03406]
  IGS68_16310: HAMP domain-containing protein [K03406]
  IGS68_16420: methyl-accepting chemotaxis protein [K03406]
  IGS68_17885: bacteriohemerythrin [K03406]
  IGS68_17965: MCP four helix bundle domain-containing protein [K03406]
  IGS68_18575: MCP four helix bundle domain-containing protein [K03406]
  IGS68_18865: methyl-accepting chemotaxis protein [K03406]
  IGS68_19395: methyl-accepting chemotaxis protein [K03406]
  IGS68_19750: methyl-accepting chemotaxis protein [K03406]
  IGS68_19770: HAMP domain-containing protein [K03406]
  IGS68_20320: PAS domain-containing methyl-accepting chemotaxis protein [K03406]
  IGS68_20460: cache domain-containing protein [K03406]
  IGS68_20640: HAMP domain-containing protein [K03406]
  IGS68_20780: HAMP domain-containing protein [K03406]
  IGS68_21840: hypothetical protein [K03406]
  IGS68_22995: HAMP domain-containing protein [K03406]
  IGS68_24275: cache domain-containing protein [K03406]
  IGS68_24430: HAMP domain-containing protein [K03406]
  IGS68_25680: HAMP domain-containing protein [K03406]
  IGS68_27705: methyl-accepting chemotaxis protein [K03406]
  IGS68_29835: HAMP domain-containing protein [K03406]
  IGS68_31495: HAMP domain-containing protein [K03406]
  IGS68_32540: HAMP domain-containing protein [K03406]
  IGS68_33440: methyl-accepting chemotaxis protein [K03406]
  IGS68_34930: HAMP domain-containing protein [K03406]
  IGS68_34970: methyl-accepting chemotaxis protein [K03406]
  IGS68_34995: cache domain-containing protein [K03406]
  IGS68_25570: PilZ domain-containing protein [K03776]
  IGS68_32605: MCP four helix bundle domain-containing protein [K03776]
  IGS68_11320: chemotaxis protein CheW [K03408]
  IGS68_19775: purine-binding chemotaxis protein CheW [K03408]
  IGS68_23110: chemotaxis protein CheW [K03408]
  IGS68_11295: chemotaxis protein CheA [K03407; EC 2.7.13.3]
  IGS68_19780: chemotaxis protein CheA [K03407; EC 2.7.13.3]
  IGS68_23115: chemotaxis protein CheW [K03407; EC 2.7.13.3]
  IGS68_11300: response regulator [K03413]
  IGS68_17735: chemotaxis response regulator CheY [K03413]
  IGS68_19785: response regulator [K03413]
  IGS68_22655: hypothetical protein [K03413]
  IGS68_23105: response regulator [K03413]
  IGS68_05675: chemotaxis protein CheB [K03412; EC 3.1.1.61, 3.5.1.44]
  IGS68_05680: chemotaxis protein CheB [K03412; EC 3.1.1.61, 3.5.1.44]
  cheB (IGS68_11315): chemotaxis-specific protein-glutamate methyltransferase CheB [K03412; EC 3.1.1.61, 3.5.1.44]
  IGS68_19755: chemotaxis response regulator protein-glutamate methylesterase [K03412; EC 3.1.1.61, 3.5.1.44]
  IGS68_23100: chemotaxis response regulator protein-glutamate methylesterase [K03412; EC 3.1.1.61, 3.5.1.44]
  IGS68_01230: GAF domain-containing protein [K11354; EC 2.7.13.3]
  IGS68_02750: GAF domain-containing protein [K11354; EC 2.7.13.3]
  IGS68_01345: PAS domain S-box protein [K07716; EC 2.7.13.3]
  IGS68_19290: PleD family two-component system response regulator [K02488; EC 2.7.7.65]
  IGS68_00310: response regulator [K11443]
  IGS68_10015: response regulator [K11443]
  IGS68_19295: response regulator [K11443]
  IGS68_22740: PAS domain S-box protein [K13587; EC 2.7.13.3]
  IGS68_23120: hypothetical protein [K13588]
  IGS68_23090: response regulator transcription factor [K13584]
  dctP (IGS68_01355): TRAP transporter substrate-binding protein DctP [K11688]
  IGS68_01645: TRAP transporter substrate-binding protein [K11688]
  IGS68_02400: TRAP transporter substrate-binding protein [K11688]
  dctP (IGS68_04120): TRAP transporter substrate-binding protein DctP [K11688]
  IGS68_04925: TRAP transporter substrate-binding protein [K11688]
  IGS68_06625: TRAP transporter substrate-binding protein [K11688]
  IGS68_08035: TRAP transporter substrate-binding protein [K11688]
  IGS68_08225: TRAP transporter substrate-binding protein [K11688]
  IGS68_08995: TRAP transporter substrate-binding protein [K11688]
  dctP (IGS68_09070): TRAP transporter substrate-binding protein DctP [K11688]
  IGS68_09085: TRAP transporter substrate-binding protein [K11688]
  IGS68_11915: TRAP transporter substrate-binding protein [K11688]
  IGS68_13565: DctP family TRAP transporter solute-binding subunit [K11688]
  IGS68_16025: TRAP transporter substrate-binding protein [K11688]
  IGS68_23970: C4-dicarboxylate TRAP transporter substrate-binding protein [K11688]
  IGS68_25040: TRAP transporter substrate-binding protein [K11688]
  IGS68_28115: TRAP transporter substrate-binding protein [K11688]
  IGS68_28240: TRAP transporter substrate-binding protein [K11688]
  IGS68_28285: ABC transporter substrate-binding protein [K11688]
  IGS68_29595: DctP family TRAP transporter solute-binding subunit [K11688]
  IGS68_30505: TRAP transporter substrate-binding protein [K11688]
  IGS68_31835: DctP family TRAP transporter solute-binding subunit [K11688]
  IGS68_32170: sialic acid TRAP transporter substrate-binding protein SiaP [K11688]
  IGS68_01650: TRAP transporter small permease [K11689]
  IGS68_02405: TRAP transporter small permease [K11689]
  IGS68_04125: TRAP transporter small permease subunit [K11689]
  IGS68_04920: TRAP transporter small permease [K11689]
  IGS68_08040: TRAP transporter small permease [K11689]
  IGS68_08230: TRAP transporter small permease [K11689]
  IGS68_09005: TRAP transporter small permease [K11689]
  IGS68_09065: TRAP transporter small permease subunit [K11689]
  IGS68_11910: TRAP transporter small permease subunit [K11689]
  IGS68_16020: TRAP transporter small permease [K11689]
  IGS68_18085: TRAP transporter small permease subunit [K11689]
  IGS68_23965: TRAP transporter small permease [K11689]
  IGS68_25045: TRAP transporter small permease [K11689]
  IGS68_28235: TRAP transporter small permease [K11689]
  IGS68_30500: TRAP transporter small permease [K11689]
  IGS68_31845: TRAP transporter small permease [K11689]
  IGS68_32165: TRAP transporter small permease [K11689]
  IGS68_01655: TRAP transporter large permease subunit [K11690]
  IGS68_02410: TRAP transporter large permease [K11690]
  IGS68_04130: TRAP transporter large permease [K11690]
  IGS68_04915: TRAP transporter large permease [K11690]
  IGS68_08045: TRAP transporter large permease [K11690]
  IGS68_08235: TRAP transporter large permease subunit [K11690]
  IGS68_09000: TRAP transporter large permease subunit [K11690]
  IGS68_09060: TRAP transporter large permease subunit [K11690]
  IGS68_11905: TRAP transporter large permease subunit [K11690]
  IGS68_16015: TRAP transporter large permease [K11690]
  IGS68_18080: TRAP transporter large permease subunit [K11690]
  IGS68_23960: TRAP transporter large permease [K11690]
  IGS68_25050: TRAP transporter large permease [K11690]
  IGS68_28230: TRAP transporter large permease [K11690]
  IGS68_30495: TRAP transporter large permease subunit [K11690]
  IGS68_31840: TRAP transporter large permease [K11690]
  IGS68_32160: TRAP transporter large permease [K11690]
  IGS68_08030: PAS domain S-box protein [K14986; EC 2.7.13.3]
  IGS68_08025: response regulator [K14987]
  IGS68_23055: sigma-54-dependent Fis family transcriptional regulator [K10943]
  IGS68_22640: response regulator [K10715; EC 2.7.13.3]
  IGS68_10140: response regulator [K13815]
  IGS68_04625: Crp/Fnr family transcriptional regulator [K10914]
  IGS68_09825: Crp/Fnr family transcriptional regulator [K10914]
  IGS68_25525: cyclic nucleotide-binding domain-containing protein [K10914]
  IGS68_02680: crotonase/enoyl-CoA hydratase family protein [K13816]
  IGS68_02920: ActS/PrrB/RegB family redox-sensitive histidine kinase [K15011; EC 2.7.13.3]
  IGS68_02925: ActR/PrrA/RegA family redox response regulator transcription factor [K15012]
  IGS68_17085: photosynthetic reaction center subunit M [K08929]
  IGS68_17090: photosynthetic reaction center subunit L [K08928]
  IGS68_17095: light-harvesting protein [K08926]
  IGS68_17100: light-harvesting protein [K08927]
  puhA (IGS68_17035): photosynthetic reaction center subunit H [K13991]
  petA (IGS68_04230): ubiquinol-cytochrome c reductase iron-sulfur subunit [K00411; EC 7.1.1.8]
  IGS68_04235: cytochrome b N-terminal domain-containing protein [K00410, K00412]
  IGS68_04240: cytochrome c1 [K00413]
  IGS68_00275: cache domain-containing protein [K08738]
  IGS68_00540: cytochrome c family protein [K08738]
  IGS68_01750: cytochrome c family protein [K08738]
  IGS68_02070: c-type cytochrome [K08738]
  IGS68_20850: cytochrome c family protein [K08738]
  IGS68_25665: c-type cytochrome [K08738]
  IGS68_27110: c-type cytochrome [K08738]
  ccoN (IGS68_00220): cytochrome-c oxidase, cbb3-type subunit I [K00404; EC 7.1.1.9]
  ccoO (IGS68_00225): cytochrome-c oxidase, cbb3-type subunit II [K00405]
  IGS68_00230: cbb3-type cytochrome c oxidase subunit 3 [K00407]
  ccoP (IGS68_00235): cytochrome-c oxidase, cbb3-type subunit III [K00406]
  IGS68_21100: cytochrome ubiquinol oxidase subunit I [K00425; EC 7.1.1.7]
  cydB (IGS68_21105): cytochrome d ubiquinol oxidase subunit II [K00426; EC 7.1.1.7]
  IGS68_12285: TolC family protein [K12340]
  IGS68_12290: TolC family protein [K12340]
  IGS68_12295: TolC family protein [K12340]
  IGS68_12695: TolC family outer membrane protein [K12340]
  IGS68_18660: polysaccharide export protein [K01991]
  IGS68_22220: polysaccharide export protein [K01991]
  IGS68_27200: low molecular weight phosphotyrosine protein phosphatase [K25307; EC 3.1.3.48]
  wecB (IGS68_21265): UDP-N-acetylglucosamine 2-epimerase (non-hydrolyzing) [K01791; EC 5.1.3.14]
  wecC (IGS68_21260): UDP-N-acetyl-D-mannosamine dehydrogenase [K02472; EC 1.1.1.336]
  IGS68_23020: nucleotide sugar dehydrogenase [K02472; EC 1.1.1.336]
  IGS68_20745: hypothetical protein [K13061; EC 2.3.1.184]
  IGS68_11010: FecR domain-containing protein [K07165]
  IGS68_19390: hypothetical protein [K20973; EC 2.7.13.3]
  IGS68_18965: PAS domain S-box protein [K20975; EC 2.7.13.3]
  IGS68_20800: response regulator [K20975; EC 2.7.13.3]
  IGS68_25495: PAS domain S-box protein [K20975; EC 2.7.13.3]
  IGS68_32630: response regulator [K20975; EC 2.7.13.3]
  IGS68_32885: PAS domain-containing sensor histidine kinase [K20975; EC 2.7.13.3]

Compounds on the reference map, across all species
Oxygen; Orthophosphate; L-Glutamate; D-Glucose; Manganese; Oxaloacetate; Zinc cation; Succinate; L-Aspartate; L-Glutamine; Copper; Nitrite; D-Glucose 6-phosphate; Fumarate; (S)-Malate; Citrate; Acetoacetate; CO; Potassium cation; Nitrate; Hydrogen; Nickel; Magnesium cation; Ubiquinone; Nitric oxide; L-Noradrenaline; Nitrogen; L-Adrenaline; Menaquinone; L-Fucose; Trimethylamine N-oxide; Bacitracin; Tetrathionate; (3R)-3-Hydroxydodecanoyl-[acyl-carrier protein]; 2-Demethylmenaquinone; Fe-enterobactin; Vancomycin; Lead; Polymyxin B; N-(3-(S)-Hydroxybutyryl)homoserine lactone; 3-Hydroxy-palmitic acid methyl ester; Ramoplanin A2; Colistin sulfate; Fe3+; AI-2; 3',5'-Cyclic diGMP; CAI-1; 12-Methyltetradecanoic acid; cis-11-Methyl-2-dodecenoic acid; AIP-1; CSP; AIP-2; AIP-3; AIP-4; AgrD1 peptide

Related pathways
  Oxidative phosphorylation; Peptidoglycan biosynthesis; Nitrogen metabolism; Bacterial chemotaxis; Flagellar assembly; Bacterial secretion system
